Lipoprotein biosynthesis (diacylglyceryl transfer) in Mycobacterium florentinum

Class: Protein modification. Proteins placed by automatic annotation (unreviewed entries).

Member: phosphatidylglycerol--prolipoprotein diacylglyceryl transferase (EC 2.5.1.145). Genes: lgt (AWC05_03910, A0A1X1TW81)
  L-cysteinyl-[prolipoprotein] + a 1,2-diacyl-sn-glycero-3-phospho-(1'-sn-glycerol) = an S-1,2-diacyl-sn-glyceryl-L-cysteinyl-[prolipoprotein] + sn-glycerol 1-phosphate + H(+) [RHEA:56712]
